# LOC541940
Organism: Zea mays

Ligands in cell-cell communication lists:
- A0A1D6MBW0: listed by PlantPhoneDB; from orthologs
- A0A3L6ED02: listed by PlantPhoneDB; from orthologs
- LOC606424: listed by PlantPhoneDB; from orthologs
- TEL1: listed by PlantPhoneDB; from orthologs